Organism: Rhizobium rhizogenes K84. Proteins placed by automatic annotation (unreviewed entries).

Sub-pathway: (S)-dihydroorotate from bicarbonate
Step 1 of 3: carbamoyl-phosphate synthase (glutamine-hydrolyzing) (EC 6.3.5.5); glutaminase (EC 3.5.1.2). Genes: carA (Arad_3127, B9J745)
  hydrogencarbonate + L-glutamine + 2 ATP + H2O = carbamoyl phosphate + L-glutamate + 2 ADP + phosphate + 2 H(+) [RHEA:18633]
  L-glutamine + H2O = L-glutamate + NH4(+) [RHEA:15889]
Step 1 of 3: carbamoyl-phosphate synthase (glutamine-hydrolyzing) (EC 6.3.5.5); carbamoyl-phosphate synthase (ammonia) (EC 6.3.4.16). Genes: carB (Arad_3135, B9J752)
  hydrogencarbonate + L-glutamine + 2 ATP + H2O = carbamoyl phosphate + L-glutamate + 2 ADP + phosphate + 2 H(+) [RHEA:18633]
  hydrogencarbonate + NH4(+) + 2 ATP = carbamoyl phosphate + 2 ADP + phosphate + 2 H(+) [RHEA:18029]

Pathway: UMP biosynthesis via de novo pathway (pyrimidine metabolism) in Rhizobium rhizogenes K84.
